EMBL GEMs Facklamia sourekii ATCC 700629: Vitamins and Cofactor Biosynthesis
Organism: Facklamia sourekii ATCC 700629
3 reactions and 2 genes.
The model file names no subsystems; reactions are grouped by the subsystem or pathway that their identifiers have in BiGG, VMH, KEGG or MetaCyc, so a group may be only a fragment of its pathway.

reaction | equation | compartment | EC | gene rule | PMID
ACPS: Acyl Carrier Protein Synthase | CoA + H2O → 2 H+ + Pantetheine 4'-phosphate + Adenosine 3',5'-bisphosphate | cytosol | 3.6.1.- | WP_051444883.1 | -
MTHFR: 5,10-methylenetetrahydrofolate reductase (FADH2) | FADH2 + H+ + 5,10-Methylenetetrahydrofolate → 5-Methyltetrahydrofolate + FAD | cytosol | 1.7.99.5 | - | -
PPNCL: Phosphopantothenate-cysteine ligase | D-4'-Phosphopantothenate + CTP + L-Cysteine → N-((R)-4-Phosphopantothenoyl)-L-cysteine + CDP + H+ + Phosphate | cytosol | 6.3.2.5 | WP_028118264.1 | -

Genes: WP_051444883.1, WP_028118264.1